# Natural killer cell mediated cytotoxicity - Puma concolor (puma)
KEGG pathway pcoo04650
Organism: Puma concolor (puma) (Eukaryotes > Animals > Mammals > Carnivora)
Projected from a reference pathway through KEGG orthologs, so not all of it need apply to this organism.
Class: Organismal Systems > Immune system

Interactions and regulation (reference wiring, genes placed by orthology):
Key: -> activation, -| inhibition, => induced expression, =| repressed expression, --- binding, -+- dissociation, ..> indirect effect, -/- lost interaction, ... state change.
the complex of KLRD1 + 112867229 [KLRC1] group (112867229 [KLRC1], 112867257 [KLRC1], 112867875 [KLRC1], 112867876 [KLRC1]) -> PTPN6; PTPN11/112848412 [PTPN11]
PTPN11/112848412 [PTPN11] -| VAV1/VAV2/VAV3; LCP2; LAT/LAT2 (dephosphorylation)
LCP2 -> GRB2
GRB2 -> SOS2/SOS1
SOS2/SOS1 -> KRAS/NRAS
KRAS/NRAS -> BRAF/RAF1/ARAF
BRAF/RAF1/ARAF -> MAP2K1/MAP2K2 (phosphorylation)
MAP2K1/MAP2K2 -> MAPK3/MAPK1 (phosphorylation)
MAPK3/MAPK1 ..> TNF; CSF2; IFNG
IFNG -> IFNGR1/IFNGR2; IFNAR1 group (IFNAR1, IFNAR2, IFNGR1, IFNGR2)
IFNGR1/IFNGR2 ..> FAS
IFNAR1 group ..> TNFSF10
TNFSF10 -> 112852058 [TNFRSF10A_B]
VAV1/VAV2/VAV3 -> RAC1/RAC2
RAC1/RAC2 -> PAK1
PAK1 -> MAP2K1/MAP2K2 (phosphorylation)
LAT/LAT2 -> GRB2
PTPN6 -| VAV1/VAV2/VAV3; LCP2; LAT/LAT2 (dephosphorylation)
ICAM1/ICAM2 -> the complex of ITGAL + ITGB2
ICAM1/ICAM2 -> the complex of ITGB2 + ITGAL
the complex of ITGB2 + ITGAL -> PTK2B; VAV1/VAV2/VAV3
PTK2B -> RAC1/RAC2
LCK -> TYROBP (phosphorylation)
TYROBP -> ZAP70; SYK
TYROBP --- KLRD1; NCR2
SYK -> PIK3CD group (PIK3CD, PIK3CB, PIK3CA, PIK3R1, PIK3R3); SHC1 group (SHC1, SHC2, SHC3, SHC4)
SYK -> LCP2; LAT/LAT2; LAT (phosphorylation)
SHC1 group -> GRB2
PIK3CD group -> RAC1/RAC2
LAT -> GRB2; PLCG1/PLCG2
ZAP70 -> PIK3CD group; SHC1 group
ZAP70 -> LCP2; LAT/LAT2; LAT (phosphorylation)
SH3BP2 --- VAV1/VAV2/VAV3; PLCG1/PLCG2
PLCG1/PLCG2 -> VAV1/VAV2/VAV3
FYN -> TYROBP; CD247 (phosphorylation)
CD247 -> ZAP70; SYK
CD247 --- NCR1; FCGR3A; NCR3
112862571 [ULBP] -> KLRK1
CD48 -> CD244
CD244 -> SH2D1B; SH2D1A; LAT
SH2D1A -> FYN
FYN -> CD244 (phosphorylation)
PPP3CB group (PPP3CB, PPP3CA, PPP3CC, PPP3R2, PPP3R1) -> NFATC2 (dephosphorylation)
NFATC2 ..> TNF; CSF2
IFNG group (IFNG, IFNB1, 112849322 [IFNA], 112857196 [IFNA]) -> IFNAR1 group
FASLG -> FAS
112855006 [GZMB]/112855450 [GZMB] -> CASP3; BID

Genes:
PIK3CD (112848856): phosphatidylinositol 4,5-bisphosphate 3-kinase catalytic subunit delta isoform [K00922; EC 2.7.1.153]
PIK3CB (112849397): phosphatidylinositol 4,5-bisphosphate 3-kinase catalytic subunit beta isoform [K00922; EC 2.7.1.153]
PIK3CA (112849524): phosphatidylinositol 4,5-bisphosphate 3-kinase catalytic subunit alpha isoform [K00922; EC 2.7.1.153]
PLCG1 (112869500): 1-phosphatidylinositol 4,5-bisphosphate phosphodiesterase gamma-1 [K01116; EC 3.1.4.11]
112855006: granzyme B-like [K01353; EC 3.4.21.79]
112855450: mast cell protease 1A-like [K01353; EC 3.4.21.79]
CASP3 (112870035): caspase-3 isoform X1 [K02187; EC 3.4.22.56]
PIK3R1 (112861619): phosphatidylinositol 3-kinase regulatory subunit alpha isoform X1 [K02649]
PIK3R3 (112868847): phosphoinositide-3-kinase regulatory subunit alpha/beta/delta [K02649]
PRKCA (112864470): LOW QUALITY PROTEIN: protein kinase C alpha type [K02677; EC 2.7.11.13]
SOS2 (112855446): son of sevenless homolog 2 [K03099]
SOS1 (112864130): son of sevenless homolog 1 [K03099]
TNF (112853630): tumor necrosis factor [K03156]
PPP3CB (112854258): serine/threonine-protein phosphatase 2B catalytic subunit beta isoform isoform X1 [K04348; EC 3.1.3.16]
PPP3CA (112858792): serine/threonine-protein phosphatase 2B catalytic subunit alpha isoform [K04348; EC 3.1.3.16]
PPP3CC (112869884): serine/threonine-protein phosphatase 2B catalytic subunit gamma isoform [K04348; EC 3.1.3.16]
GRB2 (112864567): growth factor receptor-bound protein 2 isoform X1 [K04364]
BRAF (112866443): serine/threonine-protein kinase B-raf [K04365; EC 2.7.11.1]
RAF1 (112859466): RAF proto-oncogene serine/threonine-protein kinase isoform X1 [K04366; EC 2.7.11.1]
MAP2K1 (112855545): dual specificity mitogen-activated protein kinase kinase 1 [K04368; EC 2.7.12.2]
MAP2K2 (112852828): dual specificity mitogen-activated protein kinase kinase 2 [K04369; EC 2.7.12.2]
MAPK3 (112856394): mitogen-activated protein kinase 3 [K04371; EC 2.7.11.24]
MAPK1 (112870302): mitogen-activated protein kinase 1 [K04371; EC 2.7.11.24]
FASLG (112863203): tumor necrosis factor ligand superfamily member 6 [K04389]
FAS (112851504): tumor necrosis factor receptor superfamily member 6 [K04390]
RAC1 (112859959): ras-related C3 botulinum toxin substrate 1 [K04392]
PAK1 (112865943): serine/threonine-protein kinase PAK 1 [K04409; EC 2.7.11.1]
IFNG (112863468): interferon gamma [K04687]
TNFSF10 (112849569): tumor necrosis factor ligand superfamily member 10 [K04721]
112852058: tumor necrosis factor receptor superfamily member 1A-like [K04722]
BID (112867264): BH3-interacting domain death agonist [K04726]
IFNAR1 (112849641): interferon alpha/beta receptor 1 [K05130]
IFNAR2 (112849290): interferon alpha/beta receptor 2 [K05131]
IFNGR1 (112861963): interferon gamma receptor 1 [K05132]
IFNGR2 (112849760): interferon gamma receptor 2 [K05133]
112849322: interferon alpha-2-like [K05414]
112857196: interferon beta-like [K05414]
IFNB1 (112849621): interferon beta [K05415]
CSF2 (112861409): granulocyte-macrophage colony-stimulating factor [K05427]
PTPN6 (112867900): tyrosine-protein phosphatase non-receptor type 6 [K05697; EC 3.1.3.48]
FYN (112862059): tyrosine-protein kinase Fyn isoform X1 [K05703; EC 2.7.10.2]
ITGAL (112856284): integrin alpha-L [K05718]
VAV1 (112852876): proto-oncogene vav [K05730]
VAV2 (112860360): guanine nucleotide exchange factor VAV2 [K05730]
VAV3 (112864658): guanine nucleotide exchange factor VAV3 [K05730]
SYK (112868539): tyrosine-protein kinase SYK [K05855; EC 2.7.10.2]
LCK (112871853): tyrosine-protein kinase Lck [K05856; EC 2.7.10.2]
PLCG2 (112857487): 1-phosphatidylinositol 4,5-bisphosphate phosphodiesterase gamma-2 [K05859; EC 3.1.4.11]
PTK2B (112858915): protein-tyrosine kinase 2-beta [K05871; EC 2.7.10.2]
PPP3R2 (112861555): calcineurin subunit B type 2 [K06268]
PPP3R1 (112869328): calcineurin subunit B type 1 [K06268]
SHC1 (112851716): SHC-transforming protein 1 [K06279]
CD247 (112863153): LOW QUALITY PROTEIN: T-cell surface glycoprotein CD3 zeta chain [K06453]
FCGR3A (112864824): low affinity immunoglobulin gamma Fc region receptor III-like isoform X1 [K06463]
ITGB2 (112849420): integrin beta-2 [K06464]
CD48 (112851741): CD48 antigen isoform X1 [K06479]
ICAM1 (112852260): intercellular adhesion molecule 1 [K06490]
KLRD1 (112867297): natural killer cells antigen CD94 [K06516]
ICAM2 (112864683): intercellular adhesion molecule 2 [K06523]
112867229: NKG2-A\/NKG2-B type II integral membrane protein-like [K06541]
112867257: NKG2-A\/NKG2-B type II integral membrane protein-like [K06541]
112867875: LOW QUALITY PROTEIN: NKG2-A\/NKG2-B type II integral membrane protein-like [K06541]
112867876: NKG2-A\/NKG2-B type II integral membrane protein-like [K06541]
CD244 (112851629): natural killer cell receptor 2B4 [K06582]
KLRK1 (112867671): NKG2-D type II integral membrane protein-like [K06728]
NCR1 (112851132): LOW QUALITY PROTEIN: natural cytotoxicity triggering receptor 1 [K06741]
NCR2 (112862813): natural cytotoxicity triggering receptor 2 [K06742]
NCR3 (112853412): natural cytotoxicity triggering receptor 3 [K06743]
112848412: tyrosine-protein phosphatase non-receptor type 11-like [K07293; EC 3.1.3.48]
PTPN11 (112870329): tyrosine-protein phosphatase non-receptor type 11 [K07293; EC 3.1.3.48]
ZAP70 (112868941): tyrosine-protein kinase ZAP-70 [K07360; EC 2.7.10.2]
LCP2 (112861606): lymphocyte cytosolic protein 2 [K07361]
LAT (112857361): linker for activation of T-cells family member 1 isoform X1 [K07362]
PRF1 (112854809): perforin-1 [K07818]
KRAS (112868012): GTPase KRas isoform X1 [K07827]
NRAS (112848478): GTPase NRas [K07828]
RAC2 (112863355): ras-related C3 botulinum toxin substrate 2 [K07860]
SH3BP2 (112858448): SH3-domain binding protein 2 [K07984]
112862571: UL16 binding protein [K07986]
SH2D1B (112864835): SH2 domain-containing protein 1B [K07989]
SH2D1A (112870928): SH2 domain-containing protein 1A [K07990]
TYROBP (112851052): TYRO protein tyrosine kinase binding protein [K07992]
ARAF (112870575): serine/threonine-protein kinase A-Raf [K08845; EC 2.7.11.1]
NFATC2 (112869109): nuclear factor of activated T-cells, cytoplasmic 2 [K17332]
SHC2 (112852752): SHC-transforming protein 2 [K17447]
SHC3 (112868533): SHC-transforming protein 3 [K17448]
SHC4 (112856265): SHC-transforming protein 4 [K17449]
PRKCB (112853117): protein kinase C beta type [K19662; EC 2.7.11.13]
PRKCG (112850908): protein kinase C gamma type [K19663; EC 2.7.11.13]
LAT2 (112859887): linker for activation of T-cells family member 2 [K26356]
